Organism: Arabidopsis thaliana
Source: MapMan bin assignment (PLAZA 5.0)

Genes assigned to this bin (3):
- AT5G05130 (DNA/RNA helicase protein)
- AT5G43530 (Helicase protein with RING/U-box domain-containing protein)
- RAD5 (DNA/RNA helicase protein)

MapMan bin: Chromatin organisation > nucleosome remodeling > other chromatin remodeling activities > Rad5/16-like group > chromatin remodeling factor (Rad5)
Identifier: 12.4.8.3.1
Parent bin: Chromatin organisation > nucleosome remodeling > other chromatin remodeling activities > Rad5/16-like group
